1,6-anhydro-N-acetylmuramate degradation in Pseudomonas paraeruginosa

Class: Amino-sugar metabolism. Proteins placed by automatic annotation (unreviewed entries).

Member: anhydro-N-acetylmuramic acid kinase (EC 2.7.1.170). Genes: anmK (CSB93_1954, A0A2R3ILH5)
  1,6-anhydro-N-acetyl-beta-muramate + ATP + H2O = N-acetyl-D-muramate 6-phosphate + ADP + H(+) [RHEA:24952]
